One subsystem of Gut microbiome atlas model msp_1828, a genome-scale metabolic model of unclassified Prevotellaceae (metagenomic species pangenome msp_1828): 19 reactions.
The model file names no subsystems; reactions are grouped by the subsystem or pathway that their identifiers have in BiGG, VMH, KEGG or MetaCyc, so a group may be only a fragment of its pathway.

- L-Arginine + H+ => CO2 + Agmatine in the cytosol. L-Arginine carboxy-lyase (EC 4.1.1.19), no gene assigned.
- H2O + Agmatine => NH3 + N-Carbamoylputrescine in the cytosol. Agmatine iminohydrolase (EC 3.5.3.12), no gene assigned.
- H2O + 2 H+ + N-Carbamoylputrescine => CO2 + NH3 + Putrescine in the cytosol. N-Carbamoylputrescine amidohydrolase (EC 3.5.1.53), no gene assigned.
- Acetyl-CoA + Putrescine => CoA + H+ + N-Acetylputrescine in the cytosol. Acetyl-CoA:alkane-alpha,omega-diamine N-acetyltransferase (EC 2.3.1.57), no gene assigned.
- 2-Oxoglutarate + Putrescine <=> L-Glutamate + 4-Aminobutanal in the cytosol. putrescine:2-oxoglutarate aminotransferase (EC 2.6.1.29, 2.6.1.82), no gene assigned.
- 2-Oxoglutarate + N-Acetylornithine <=> L-Glutamate + 2-Acetamido-5-oxopentanoate in the cytosol. N2-Acetyl-L-ornithine:2-oxoglutarate aminotransferase (EC 2.6.1.11), no gene assigned.
- NADP + Phosphate + 2-Acetamido-5-oxopentanoate <=> NADPH + n-acetylglutamyl-phosphate in the cytosol. N-Acetyl-L-glutamate-5-semialdehyde:NADP+ 5-oxidoreductase (EC 1.2.1.38), no gene assigned.
- ATP + H+ + N-Acetyl-L-glutamate <=> ADP + n-acetylglutamyl-phosphate in the cytosol. ATP:N-acetyl-L-glutamate 5-phosphotransferase (EC 2.7.2.8), no gene assigned.
- H2O + NAD + 4-Aminobutanal => NADH + 2 H+ + GABA in the cytosol. 4-aminobutanal:NAD+ 1-oxidoreductase (EC 1.2.1.19, 1.2.1.3), no gene assigned.
- H2O + Homocarnosine <=> L-Histidine + GABA in the cytosol. alpha-Aminobutyryl histidine hydrolase (EC 3.4.13.3), no gene assigned.
- H2O + N-Acetylornithine => Acetate + Ornithine in the cytosol. N2-Acetyl-L-ornithine amidohydrolase (EC 3.5.1.14, 3.5.1.16), no gene assigned.
- Ornithine => NH3 + H+ + L-Proline in the cytosol. L-Ornithine ammonia-lyase(cyclizing) (EC 4.3.1.12), no gene assigned.
- NAD + L-Proline <=> NADH + H+ + 1-Pyrroline-5-carboxylate in the cytosol. L-Proline:NAD+ 5-oxidoreductase (EC 1.5.1.2), no gene assigned.
- NADP + L-Proline <=> NADPH + H+ + 1-Pyrroline-5-carboxylate in the cytosol. L-Proline:NADP+ 5-oxidoreductase (EC 1.5.1.2), no gene assigned.
- L-Proline <=> D-Proline in the cytosol. L-Proline racemase (EC 5.1.1.4), no gene assigned.
- NAD + trans-4-Hydroxy-L-proline <=> NADH + H+ + 3-Hydroxy-L-1-pyrroline-5-carboxylate in the cytosol. trans-4-Hydroxy-L-proline:NAD+ 5-oxidoreductase (EC 1.5.1.2, 1.5.1.12), no gene assigned.
- NADP + trans-4-Hydroxy-L-proline <=> NADPH + H+ + 3-Hydroxy-L-1-pyrroline-5-carboxylate in the cytosol. trans-4-Hydroxy-L-proline:NADP+ 5-oxidoreductase (EC 1.5.1.2, 1.5.1.12), no gene assigned.
- trans-L-3-Hydroxyproline => H2O + 1-Pyrroline-2-carboxylate in the cytosol. trans-L-3-Hydroxyproline hydro-lyase (EC 4.2.1.77), no gene assigned.
- Carbamoylphosphate + N2-Succinyl-L-ornithine <=> Phosphate + N-Succinyl-L-citrulline in the cytosol. carbamoyl-phosphate:N2-succinyl-L-ornithine carbamoyltransferase (EC 2.1.3.11), no gene assigned.

Subsystem: Arginine and proline metabolism